# Secondary metabolism > terpenoids > methylerythritol phosphate (MEP) pathway > 4-diphosphocytidyl-2-C-methyl-D-erythritol kinase

Organism: Panicum hallii
Source: MapMan bin assignment (PLAZA 5.0)

Genes assigned to this bin (1):
- Pahal.5G122500

Identifier: 9.1.2.5
Parent bin: Secondary metabolism > terpenoids > methylerythritol phosphate (MEP) pathway
